Organism: Arachis duranensis

Inferred computationally, by protein orthology, from the curated rice pathway; names of forms and residue numbers follow that pathway's proteins.

Steps in order:

1. L-canaline+carbamoyl-phosphate->O-ureidohomoserine+phosphate
Equation: L-canaline + CAP -> O-ureidohomoserine + Pi
Takes place in: cytosol
Enzyme or catalyst: Ornithine carbamoyltransferase, ornithine carbamoyltransferase activity (EC 2.1.3.3)
Where:
  CAP = carbamoyl phosphate(2-)
  Ornithine carbamoyltransferase = any of Homologues of aspartate carbamoyltransferase (LOC_OS08G15030.1), Aradu.MA8XX
  Homologues of aspartate carbamoyltransferase (LOC_OS08G15030.1) = any of Aradu.FPV9N, Aradu.M77JY
Next: step 2

2. O-ureidohomoserine+L-aspartate+ATP->canavaninosuccinate+AMP+diphosphate
Equation: O-ureidohomoserine + L-Asp + ATP -> canavaninosuccinate + AMP + PPi
Takes place in: cytosol
Enzyme or catalyst: Aradu.P7XZK, argininosuccinate synthase activity (EC 6.3.4.5)
Where:
  L-Asp = L-aspartate(1-)
Next: step 3

3. canavaninosuccinate->canavanine+fumarate
Equation: canavaninosuccinate -> canavanine + FUMA
Takes place in: cytosol
Enzyme or catalyst: Aradu.VXG8Q, argininosuccinate lyase activity (EC 4.3.2.1)
Where:
  canavanine = L-canavanine
  FUMA = fumarate(2-)

Participating genes (5): Aradu.FPV9N, Aradu.M77JY, Aradu.MA8XX, Aradu.P7XZK, Aradu.VXG8Q

These steps make up the pathway: Canavanine biosynthesis
Plant Reactome R-ADU-1119444; GO: amino acid biosynthetic process (GO:0008652)

Part of: Amino acid biosynthesis